CTP biosynthesis via de novo pathway in Komagataeibacter diospyri

Class: Pyrimidine metabolism. Proteins placed by automatic annotation (unreviewed entries).

Sub-pathway: UDP from UMP (UMPK route)
Step 1 of 1: UMP kinase (EC 2.7.4.22). Genes: pyrH (MSKU9_2943, A0A4P5P309)
  UMP + ATP = UDP + ADP [RHEA:24400]

Sub-pathway: CTP from UDP
Step 2 of 2: CTP synthase (glutamine hydrolyzing) (EC 6.3.4.2). Genes: pyrG (MSKU9_1091, A0A4P5NMN7)
  UTP + L-glutamine + ATP + H2O = CTP + L-glutamate + ADP + phosphate + 2 H(+) [RHEA:26426]
  UTP + NH4(+) + ATP = CTP + ADP + phosphate + 2 H(+) [RHEA:16597]
  L-glutamine + H2O = L-glutamate + NH4(+) [RHEA:15889]
